A KEGG organism pathway
Organism: Ancylobacter novellus (Prokaryotes > Bacteria > Alphaproteobacteria > Ancylobacter)
The steps and any description are KEGG's general ones. This genome's genes are matched to them by orthology.

## Genes
  Snov_3133: DNA ligase, NAD-dependent [K01972; EC 6.5.1.2]
  Snov_1840: DNA polymerase III, alpha subunit [K02337; EC 2.7.7.7]
  Snov_0577: DNA polymerase III, beta subunit [K02338; EC 2.7.7.7]
  Snov_4502: DNA polymerase III, beta subunit [K02338; EC 2.7.7.7]
  Snov_1098: DNA polymerase III chi subunit HolC [K02339; EC 2.7.7.7]
  Snov_3801: DNA polymerase III, delta subunit [K02340; EC 2.7.7.7]
  Snov_1771: DNA-directed DNA polymerase [K02341; EC 2.7.7.7]
  Snov_3816: DNA polymerase III, epsilon subunit [K02342; EC 2.7.7.7]
  Snov_4476: DNA polymerase III, subunits gamma and tau [K02343; EC 2.7.7.7]
  Snov_1677: single-strand binding protein [K03111]
  Snov_4008: DNA mismatch repair protein MutS [K03555]
  Snov_0333: DNA mismatch repair protein MutL [K03572]
  Snov_4001: exodeoxyribonuclease VII, large subunit [K03601; EC 3.1.11.6]
  Snov_4437: exodeoxyribonuclease VII, small subunit [K03602; EC 3.1.11.6]
  Snov_2404: UvrD/REP helicase [K03657; EC 5.6.2.4]
  Snov_3125: UvrD/REP helicase [K03657; EC 5.6.2.4]
  Snov_1373: single-stranded-DNA-specific exonuclease [K07462; EC 3.1.-.-]

The pathway described above: Mismatch repair - Ancylobacter novellus
KEGG pathway sno03430
Class: Genetic Information Processing > Replication and repair
